AGORA2 Enterococcus phoeniculicola ATCC BAA 412: Pentose phosphate pathway
Organism: Enterococcus phoeniculicola ATCC BAA 412
22 reactions and 41 genes.

1. Deoxyribokinase, EC 2.7.1.15
   ATP + 2-deoxy-D-ribose => 2-deoxy-D-ribose 5-phosphate(2-) + ADP + proton  (cytosol)
   Genes: g.30366.CDS.840 or g.30366.CDS.512

2. 2-Deoxy-D-ribose-5-phosphate acetaldehyde-lyase, EC 4.1.2.4
   2-deoxy-D-ribose 5-phosphate(2-) <=> Acetaldehyde + Glyceraldehyde 3-phosphate  (cytosol)
   Genes: g.30366.CDS.194 or g.30366.CDS.3453 or g.30366.CDS.2926

3. 2-dehydro-3-deoxy-D-gluconate-6-phosphate, EC 4.1.2.14
   2-Dehydro-3-deoxy-D-gluconate 6-phosphate <=> Glyceraldehyde 3-phosphate + Pyruvate  (cytosol)
   Genes: 1158610.4.1439_1.peg or 1158610.4.374_1.peg

4. Transaldolase, EC 2.2.1.2
   Glyceraldehyde 3-phosphate + Sedoheptulose 7-phosphate <=> D-Erythrose 4-phosphate + D-Fructose 6-phosphate  (cytosol)
   Genes: 1158610.4.1487_41.peg

5. Sedoheptulose 1,7-bisphosphate D-glyceraldehyde-3-phosphate-lyase, EC 4.1.2.13
   Sedoheptulose 1,7-bisphosphate <=> Dihydroxyacetone phosphate + D-Erythrose 4-phosphate  (cytosol)
   Genes: g.30366.CDS.2869 or g.30366.CDS.882 or g.30366.CDS.2575 or g.30366.CDS.3012

6. Transketolase, EC 2.2.1.1
   D-Erythrose 4-phosphate + D-xylulose 5-phosphate(2-) <=> D-Fructose 6-phosphate + Glyceraldehyde 3-phosphate  (cytosol)
   Genes: 1158610.4.1496_42.peg or 1158610.4.1963_42.peg or 1158610.4.2582_44.peg or 1158610.4.2583_43.peg or 1158610.4.2772_42.peg or 1158610.4.3371_42.peg

7. Transketolase, EC 2.2.1.1
   alpha-D-Ribose 5-phosphate + D-xylulose 5-phosphate(2-) <=> Glyceraldehyde 3-phosphate + Sedoheptulose 7-phosphate  (cytosol)
   Genes: 1158610.4.1496_42.peg or 1158610.4.1963_42.peg or 1158610.4.2582_44.peg or 1158610.4.2583_43.peg or 1158610.4.2772_42.peg or 1158610.4.3371_42.peg

8. ATPSedoheptulose 7-phosphate 1-phosphotransferase, EC 2.7.1.11
   ATP + Sedoheptulose 7-phosphate => ADP + proton + Sedoheptulose 1,7-bisphosphate  (cytosol)
   Genes: g.30366.CDS.1395 or g.30366.CDS.279

9. 2-Deoxy-D-Ribose 1-Phosphate 1, 5-Phosphomutase Ec:5.4.2.7
   2-Deoxy-D-ribose 1-phosphate <=> 2-deoxy-D-ribose 5-phosphate(2-)  (cytosol)
   Genes: g.30366.CDS.1154 or g.30366.CDS.2278

10. beta-D-Glucose-6-phosphateNADP+ 1-oxoreductase, EC 1.1.1.49
   beta-D-glucose 6-phosphate + Nicotinamide adenine dinucleotide phosphate <=> 6-phospho-D-glucono-1,5-lactone + proton + Nicotinamide adenine dinucleotide phosphate - reduced  (cytosol)
   Genes: 1158610.4.3085_46.peg

11. 6-Phosphogluconolactonase, EC 3.1.1.31
   6-phospho-D-glucono-1,5-lactone + Water => 6-Phospho-D-gluconate + proton  (cytosol)
   Genes: 1158610.4.1855_32.peg or 1158610.4.756_32.peg

12. Phosphogluconate Dehydrogenase, EC 1.1.1.351, 1.1.1.44
   6-Phospho-D-gluconate + Nicotinamide adenine dinucleotide phosphate => Carbon dioxide + Nicotinamide adenine dinucleotide phosphate - reduced + D-ribulose 5-phosphate(2-)  (cytosol)
   Genes: 1158610.4.1402_18.peg

13. Ribulose 5-Phosphate 3-Epimerase, EC 5.1.3.1
   D-ribulose 5-phosphate(2-) <=> D-xylulose 5-phosphate(2-)  (cytosol)
   Genes: (g.30366.CDS.3137 or g.30366.CDS.3141) or g.30366.CDS.2036

14. Ribose-5-Phosphate Isomerase, EC 5.3.1.6
   alpha-D-Ribose 5-phosphate <=> D-ribulose 5-phosphate(2-)  (cytosol)
   Genes: 1158610.4.1486_40.peg or 1158610.4.2321_39.peg

15. glucose 6-phosphate dehydrogenase
   D-Glucose 6-phosphate + Nicotinamide adenine dinucleotide phosphate => 6-phospho-D-glucono-1,5-lactone + proton + Nicotinamide adenine dinucleotide phosphate - reduced  (cytosol)
   Genes: 1158610.4.3085_46.peg

16. gluconokinase, EC 2.7.1.12
   ATP + D-gluconate => 6-Phospho-D-gluconate + ADP + proton  (cytosol)
   Genes: (g.30366.CDS.161 or g.30366.CDS.843) or (g.30366.CDS.161 or g.30366.CDS.843)

17. Phosphopentomutase, EC 5.4.2.-, 5.4.2.2, 5.4.2.7
   alpha-D-Ribose 1-phosphate <=> alpha-D-Ribose 5-phosphate  (cytosol)
   Genes: (g.30366.CDS.2278 or g.30366.CDS.1154) or (g.30366.CDS.848 or g.30366.CDS.2707 or g.30366.CDS.2581)

18. Phosphoribosylpyrophosphate Synthetase, EC 2.7.6.1
   ATP + alpha-D-Ribose 5-phosphate <=> AMP + proton + 5-Phospho-alpha-D-ribose 1-diphosphate  (cytosol)
   Genes: g.30366.CDS.3490 or g.30366.CDS.341

19. Ribokinase, EC 2.7.1.15
   ATP + D-ribose => ADP + proton + alpha-D-Ribose 5-phosphate  (cytosol)
   Genes: g.30366.CDS.840 or g.30366.CDS.512

20. D-Ribulokinase, EC 2.7.1.47
   ATP + D-ribulose => ADP + proton + D-ribulose 5-phosphate(2-)  (cytosol)
   Genes: g.30366.CDS.2697 or g.30366.CDS.2268

21. L-ribulokinase (L-ribulose), EC 2.7.1.16
   ATP + L-Ribulose => ADP + proton + L-Ribulose 5-phosphate  (cytosol)
   Genes: g.30366.CDS.2697

22. Xylulokinase, EC 2.7.1.17
   ATP + D-xylulose => ADP + proton + D-xylulose 5-phosphate(2-)  (cytosol)
   Genes: g.30366.CDS.2808

Genes: g.30366.CDS.840, g.30366.CDS.512, g.30366.CDS.194, g.30366.CDS.3453, g.30366.CDS.2926, 1158610.4.1439_1.peg, 1158610.4.374_1.peg, g.30366.CDS.2869, g.30366.CDS.882, g.30366.CDS.2575, g.30366.CDS.3012, 1158610.4.3085_46.peg, 1158610.4.1402_18.peg, g.30366.CDS.161, g.30366.CDS.843, g.30366.CDS.1395, g.30366.CDS.279, 1158610.4.1855_32.peg, 1158610.4.756_32.peg, g.30366.CDS.2278, g.30366.CDS.1154, g.30366.CDS.848, g.30366.CDS.2707, g.30366.CDS.2581, g.30366.CDS.3490, g.30366.CDS.341, g.30366.CDS.2697, g.30366.CDS.2268, g.30366.CDS.3137, g.30366.CDS.3141, g.30366.CDS.2036, 1158610.4.1486_40.peg, 1158610.4.2321_39.peg, 1158610.4.1487_41.peg, 1158610.4.1496_42.peg, 1158610.4.1963_42.peg, 1158610.4.2582_44.peg, 1158610.4.2583_43.peg, 1158610.4.2772_42.peg, 1158610.4.3371_42.peg, g.30366.CDS.2808